# Ndrg2
Organism: Rattus norvegicus (translated from human by orthology)
Modification: phosphorylation
Evidence: text mining, prediction, high-throughput screens or automatic expansion of pathway diagrams; not curated as such by hand; the effect may be indirect

Proteins and sites reported downstream:
1. Jun: Ser63 [REACH; PMID 18844221]